# YJEFN3
Organism: Homo sapiens
Evidence: text mining, prediction, high-throughput screens or automatic expansion of pathway diagrams; not curated as such by hand
Identifier: A6XGL0
Protein name: YjeF N-terminal domain-containing protein 3

Text-mined or predicted regulation:
- Transcription factors without a cited paper, each regulates transcription of YJEFN3: CTCF, EGR1, ESR1, ZNF263 [PAZAR, DoRothEA confidence D]; E2F1 [HOCOMOCO, PAZAR, DoRothEA confidence C]; EP300 [ENCODE-distal]; MYNN [ReMap, DoRothEA confidence D]

Intercellular roles and location: intracellular